Organism: Phytohabitans rumicis. Proteins placed by automatic annotation (unreviewed entries).

Sub-pathway: UDP-alpha-D-glucuronate from UDP-alpha-D-glucose
Step 1 of 1: UDP-glucose 6-dehydrogenase (EC 1.1.1.22). Genes: Prum_050840 (A0A6V8L2C0), Prum_058740 (A0A6V8L4N8), udgA (Prum_058730, A0A6V8LBS5), Prum_086440 (A0A6V8LCQ3)
  UDP-alpha-D-glucose + 2 NAD(+) + H2O = UDP-alpha-D-glucuronate + 2 NADH + 3 H(+) [RHEA:23596]

Pathway: UDP-alpha-D-glucuronate biosynthesis (nucleotide-sugar biosynthesis) in Phytohabitans rumicis.
